Pathway: Aminoacyl-tRNA biosynthesis - Pseudomonas thivervalensis
KEGG pathway pthv00970
Organism: Pseudomonas thivervalensis (Prokaryotes > Bacteria > other Gammaproteobacteria > Pseudomonas)
The steps and any description are KEGG's general ones. This genome's genes are matched to them by orthology.
Only part of this genome's gene assignments is listed here.
Class: Genetic Information Processing > Translation

## Reactions
* Glycine => Glycyl-tRNA(Gly). ATP + Glycine + tRNA(Gly) <=> AMP + Diphosphate + Glycyl-tRNA(Gly) (R03654, EC 6.1.1.14). Catalysed by glycyl-tRNA synthetase alpha chain: glyQ (CE140_28630).
* L-Lysine => L-Lysyl-tRNA. ATP + L-Lysine + tRNA(Lys) <=> AMP + Diphosphate + L-Lysyl-tRNA (R03658, EC 6.1.1.6). Catalysed by lysyl-tRNA synthetase, class II: lysS (CE140_14365).
* L-Methionine => L-Methionyl-tRNA. ATP + L-Methionine + tRNA(Met) <=> AMP + Diphosphate + L-Methionyl-tRNA (R03659, EC 6.1.1.10). Catalysed by methionyl-tRNA synthetase: metG (CE140_21280).
* L-Phenylalanine => L-Phenylalanyl-tRNA(Phe). ATP + L-Phenylalanine + tRNA(Phe) <=> AMP + Diphosphate + L-Phenylalanyl-tRNA(Phe) (R03660, EC 6.1.1.20). Catalysed by phenylalanyl-tRNA synthetase alpha chain: CE140_09140.
* L-Threonine => L-Threonyl-tRNA(Thr). ATP + L-Threonine + tRNA(Thr) <=> AMP + Diphosphate + L-Threonyl-tRNA(Thr) (R03663, EC 6.1.1.3). Catalysed by threonyl-tRNA synthetase: CE140_09160.
* L-Aspartate => L-Aspartyl-tRNA(Asp). tRNA(Asp) + L-Aspartate + ATP <=> L-Aspartyl-tRNA(Asp) + Diphosphate + AMP (R05577, EC 6.1.1.12). Catalysed by aspartyl-tRNA synthetase: CE140_21615.

## Other genes on the map
* CE140_00485: tRNA-Asp [K14221]
